Organism: Oceaniradius stylonematis. Proteins placed by automatic annotation (unreviewed entries).

Other members. Genes: lspA (DEM25_000875, A0A3A8AF79)

Pathway: lipoprotein biosynthesis (signal peptide cleavage) (protein modification) in Oceaniradius stylonematis.
